MapMan bin: Secondary metabolism > phenolics > flavonoid biosynthesis > polyketide/acetate pathway
Species: Zea mays
Database: MapMan bin assignment (MapMan store resource 537)
Identifier: 9.2.2.1
Parent bin: Secondary metabolism > phenolics > flavonoid biosynthesis
Child terms with annotated genes: Secondary metabolism > phenolics > flavonoid biosynthesis > polyketide/acetate pathway > enoyl-CoA hydratase (ECH) (1); Secondary metabolism > phenolics > flavonoid biosynthesis > polyketide/acetate pathway > hydroxyacyl-CoA dehydrogenase (HCD) (1); Secondary metabolism > phenolics > flavonoid biosynthesis > polyketide/acetate pathway > 3-ketoacyl-CoA thiolase (KAT) (3); Secondary metabolism > phenolics > flavonoid biosynthesis > polyketide/acetate pathway > acetyl-CoA carboxylase (ACC) (3)

Secondary metabolism > phenolics > flavonoid biosynthesis > polyketide/acetate pathway > enoyl-CoA hydratase (ECH) (1):
LOC100283920

Secondary metabolism > phenolics > flavonoid biosynthesis > polyketide/acetate pathway > hydroxyacyl-CoA dehydrogenase (HCD) (1):
- LOC100283189 (uncharacterized LOC100283189)

Secondary metabolism > phenolics > flavonoid biosynthesis > polyketide/acetate pathway > 3-ketoacyl-CoA thiolase (KAT) (3):
LOC100192501 LOC100274263 Zm00001d031930

Secondary metabolism > phenolics > flavonoid biosynthesis > polyketide/acetate pathway > acetyl-CoA carboxylase (ACC) (3):
- LOC542319 (acetyl-coenzyme A carboxylase)
- LOC100037775 (acetyl-CoA carboxylase 2)
- LOC100193636 (uncharacterized LOC100193636)
